Glycolysis in Ureibacillus manganicus DSM 26584

Class: Carbohydrate degradation. Proteins placed by automatic annotation (unreviewed entries).

Sub-pathway: D-glyceraldehyde 3-phosphate and glycerone phosphate from D-glucose
Step 3 of 4: 6-phosphofructokinase (EC 2.7.1.11). Genes: pfkA (CD29_14640, A0A0A3I1W1)
  beta-D-fructose 6-phosphate + ATP = beta-D-fructose 1,6-bisphosphate + ADP + H(+) [RHEA:16109]

Sub-pathway: D-glyceraldehyde 3-phosphate from glycerone phosphate
Step 1 of 1: triose-phosphate isomerase (EC 5.3.1.1). Genes: tpiA (CD29_03505, A0A0A3I5M6)
  D-glyceraldehyde 3-phosphate = dihydroxyacetone phosphate [RHEA:18585]

Sub-pathway: pyruvate from D-glyceraldehyde 3-phosphate
Step 2 of 5: phosphoglycerate kinase (EC 2.7.2.3). Genes: pgk (CD29_03500, A0A0A3IB39)
  (2R)-3-phosphoglycerate + ATP = (2R)-3-phospho-glyceroyl phosphate + ADP [RHEA:14801]
Step 3 of 5: phosphoglycerate mutase (2,3-diphosphoglycerate-dependent) (EC 5.4.2.11); phosphoglycerate mutase (2,3-diphosphoglycerate-independent) (EC 5.4.2.12). Genes: gpmI (CD29_03510, A0A0A3I949)
  (2R)-2-phosphoglycerate = (2R)-3-phosphoglycerate [RHEA:15901]
Step 4 of 5: phosphopyruvate hydratase (EC 4.2.1.11). Genes: eno (CD29_03515, A0A0A3I5F7)
  (2R)-2-phosphoglycerate = phosphoenolpyruvate + H2O [RHEA:10164]
Step 5 of 5: pyruvate kinase (EC 2.7.1.40). Genes: CD29_14635 (A0A0A3HYF9)
  pyruvate + ATP = phosphoenolpyruvate + ADP + H(+) [RHEA:18157]
